UDP-alpha-D-glucuronate biosynthesis in Alkanindiges illinoisensis

Class: Nucleotide-sugar biosynthesis. Proteins placed by automatic annotation (unreviewed entries).

Sub-pathway: UDP-alpha-D-glucuronate from UDP-alpha-D-glucose
Step 1 of 1: UDP-glucose 6-dehydrogenase (EC 1.1.1.22). Genes: E2B99_07355 (A0A4Y7XC20), E2B99_05500 (A0A4Y7XD31)
  UDP-alpha-D-glucose + 2 NAD(+) + H2O = UDP-alpha-D-glucuronate + 2 NADH + 3 H(+) [RHEA:23596]
